IMP biosynthesis via de novo pathway in Pseudoduganella lutea

Class: Purine metabolism. Proteins placed by automatic annotation (unreviewed entries).

Sub-pathway: IMP from 5-formamido-1-(5-phospho-D-ribosyl)imidazole-4-carboxamide
Step 1 of 1: IMP cyclohydrolase (EC 3.5.4.10); phosphoribosylaminoimidazolecarboxamide formyltransferase (EC 2.1.2.3). Genes: purH (EWM63_08720, A0A4P6KXN5)
  IMP + H2O = 5-formamido-1-(5-phospho-D-ribosyl)imidazole-4-carboxamide [RHEA:18445]
  (6R)-10-formyltetrahydrofolate + 5-amino-1-(5-phospho-beta-D-ribosyl)imidazole-4-carboxamide = 5-formamido-1-(5-phospho-D-ribosyl)imidazole-4-carboxamide + (6S)-5,6,7,8-tetrahydrofolate [RHEA:22192]

Sub-pathway: N(1)-(5-phospho-D-ribosyl)glycinamide from 5-phospho-alpha-D-ribose 1-diphosphate
Step 1 of 2: amidophosphoribosyltransferase (EC 2.4.2.14). Genes: purF (EWM63_20080, A0A4P6L0L6)
  5-phospho-beta-D-ribosylamine + L-glutamate + diphosphate = 5-phospho-alpha-D-ribose 1-diphosphate + L-glutamine + H2O [RHEA:14905]
Step 2 of 2: phosphoribosylamine--glycine ligase (EC 6.3.4.13). Genes: purD (EWM63_17910, A0A4P6L096)
  5-phospho-beta-D-ribosylamine + glycine + ATP = N(1)-(5-phospho-beta-D-ribosyl)glycinamide + ADP + phosphate + H(+) [RHEA:17453]

Sub-pathway: N(2)-formyl-N(1)-(5-phospho-D-ribosyl)glycinamide from N(1)-(5-phospho-D-ribosyl)glycinamide (10-formyl THF route)
Step 1 of 1: phosphoribosylglycinamide formyltransferase 1 (EC 2.1.2.2). Genes: purN (EWM63_18590, A0A4P6L1W2)
  N(1)-(5-phospho-beta-D-ribosyl)glycinamide + (6R)-10-formyltetrahydrofolate = N(2)-formyl-N(1)-(5-phospho-beta-D-ribosyl)glycinamide + (6S)-5,6,7,8-tetrahydrofolate + H(+) [RHEA:15053]

Sub-pathway: 5-amino-1-(5-phospho-D-ribosyl)imidazole from N(2)-formyl-N(1)-(5-phospho-D-ribosyl)glycinamide
Step 1 of 2: phosphoribosylformylglycinamidine synthase (EC 6.3.5.3). Genes: purL (EWM63_27300, A0A4P6L445)
  N(2)-formyl-N(1)-(5-phospho-beta-D-ribosyl)glycinamide + L-glutamine + ATP + H2O = 2-formamido-N(1)-(5-O-phospho-beta-D-ribosyl)acetamidine + L-glutamate + ADP + phosphate + H(+) [RHEA:17129]
Step 2 of 2: phosphoribosylformylglycinamidine cyclo-ligase (EC 6.3.3.1). Genes: purM (EWM63_15720, A0A4P6KZ67)
  2-formamido-N(1)-(5-O-phospho-beta-D-ribosyl)acetamidine + ATP = 5-amino-1-(5-phospho-beta-D-ribosyl)imidazole + ADP + phosphate + H(+) [RHEA:23032]

Sub-pathway: 5-amino-1-(5-phospho-D-ribosyl)imidazole-4-carboxylate from 5-amino-1-(5-phospho-D-ribosyl)imidazole (N5-CAIR route)
Step 1 of 2: 5-(carboxyamino)imidazole ribonucleotide synthase (EC 6.3.4.18). Genes: purK (EWM63_15925, A0A4P6KZE4)
  5-amino-1-(5-phospho-beta-D-ribosyl)imidazole + hydrogencarbonate + ATP = 5-carboxyamino-1-(5-phospho-D-ribosyl)imidazole + ADP + phosphate + 2 H(+) [RHEA:19317]
Step 2 of 2: 5-(carboxyamino)imidazole ribonucleotide mutase (EC 5.4.99.18). Genes: purE (EWM63_15920, A0A4V0Z3Q8)
  5-carboxyamino-1-(5-phospho-D-ribosyl)imidazole + H(+) = 5-amino-1-(5-phospho-D-ribosyl)imidazole-4-carboxylate [RHEA:13193]

Sub-pathway: 5-amino-1-(5-phospho-D-ribosyl)imidazole-4-carboxamide from 5-amino-1-(5-phospho-D-ribosyl)imidazole-4-carboxylate
Step 1 of 2: phosphoribosylaminoimidazolesuccinocarboxamide synthase (EC 6.3.2.6). Genes: purC (EWM63_15915, A0A4P6L075)
  5-amino-1-(5-phospho-D-ribosyl)imidazole-4-carboxylate + L-aspartate + ATP = (2S)-2-[5-amino-1-(5-phospho-beta-D-ribosyl)imidazole-4-carboxamido]succinate + ADP + phosphate + 2 H(+) [RHEA:22628]
Step 2 of 2: adenylosuccinate lyase (EC 4.3.2.2). Genes: EWM63_15050 (A0A4P6KZA8)
  (2S)-2-[5-amino-1-(5-phospho-beta-D-ribosyl)imidazole-4-carboxamido]succinate = 5-amino-1-(5-phospho-beta-D-ribosyl)imidazole-4-carboxamide + fumarate [RHEA:23920]
  N(6)-(1,2-dicarboxyethyl)-AMP = fumarate + AMP [RHEA:16853]

Sub-pathway: formate from 10-formyl-5,6,7,8-tetrahydrofolate
Step 1 of 1: formyltetrahydrofolate deformylase (EC 3.5.1.10). Genes: purU (EWM63_04185, A0A4V0Z357)
  (6R)-10-formyltetrahydrofolate + H2O = (6S)-5,6,7,8-tetrahydrofolate + formate + H(+) [RHEA:19833]
